Butanoate metabolism in Peptoniphilus duerdenii ATCC BAA-1640

Class: Lipid metabolism. Proteins placed by automatic annotation (unreviewed entries).

Member. Genes: cat (HMPREF9225_0118, E0NIX9)
  butanoate + acetyl-CoA = butanoyl-CoA + acetate [RHEA:30071]
Other members. Genes: hbd (HMPREF9225_0053, E0NIR4)
